EMBL GEMs Nocardioides dokdonensis FR1436: genome-scale metabolic model of Nocardioides dokdonensis FR1436
Built automatically with CarveMe from the RefSeq genome (Machado et al. 2018, PMID 30192979).

The model has 1503 reactions, 1087 metabolites and 789 genes. Metabolites by compartment: cytosol 774, periplasm 170, extracellular space 143.
The model file names no subsystems; reactions are grouped by the subsystem or pathway that their identifiers have in BiGG, VMH, KEGG or MetaCyc, so a group may be only a fragment of its pathway.

Subsystems (reactions, genes):
- Exchange and demand reactions: 143, 0
- Transport, Inner Membrane: 114, 72
- Cofactor and Prosthetic Group Biosynthesis: 110, 98
- Glycerophospholipid metabolism: 108, 20
- Cell Envelope Biosynthesis: 105, 47
- Nucleotide Salvage Pathway: 86, 49
- Alternate Carbon Metabolism: 73, 67
- Transport: 60, 56
- Membrane Lipid Metabolism: 51, 30
- Transport, Outer Membrane Porin: 48, 1
- Transport, extracellular: 38, 21
- Inorganic Ion Transport and Metabolism: 30, 19
- Arginine and proline metabolism: 27, 31
- Purine and Pyrimidine Biosynthesis: 23, 26
- Glycolysis / Gluconeogenesis: 21, 30
- Reactions with no subsystem: 21, 13
- PHAs Metabolism: 20, 3
- Methionine Metabolism: 20, 14
- Tyrosine, Tryptophan, and Phenylalanine Metabolism: 20, 18
- Valine, leucine, and isoleucine metabolism: 19, 17
- Oxidative Phosphorylation: 18, 31
- Histidine metabolism: 16, 17
- Carbohydrates and related molecules: 13, 6
- Threonine and Lysine Metabolism: 13, 17
- Transport, Outer Membrane: 12, 1
- Aromatic Compound degradation: 10, 10
- Fatty Acid Metabolism: 10, 7
- Glycine and Serine Metabolism: 10, 11
- Folate Metabolism: 10, 9
- Pentose phosphate pathway: 9, 8
- Pyruvate metabolism: 8, 11
- Citric Acid Cycle: 8, 11
- Cysteine Metabolism: 8, 17
- Amino acids and related molecules: 8, 5
- Murein Biosynthesis: 8, 5
- Murein Recycling: 7, 5
- Redox Metabolism: 7, 7
- Tyrosine metabolism: 6, 3
- Vitamins and Cofactor Biosynthesis: 6, 4
- Lysine metabolism: 6, 6
- Anaplerotic Reactions: 6, 6
- 4 hydroxyphenylacetate catabolism: 5, 1
- Aromatic Compounds Degradation, B Ketoadipate pathway: 5, 1
- Lipids: 5, 4
- Alanine and Aspartate Metabolism: 5, 6
- Nitrogen metabolism: 5, 4
- Valine, leucine and isoleucine degradation: 5, 2
- Glyoxylate and dicarboxylate metabolism: 5, 4
- Glutamate metabolism: 5, 8
- TCA cycle: 4, 6
- Amino Acid Metabolism: 4, 7
- Methylglyoxal Metabolism: 4, 7
- Glycine, serine and threonine metabolism: 4, 4
- Central Metabolism: 4, 8
- Lipopolysaccharide Biosynthesis / Recycling: 4, 0
- Aromatic Acid Breakdown: 3, 2
- Fatty Acid Degradation: 3, 8
- Propanoate metabolism: 3, 8
- Nucleotide Metabolism: 3, 3
- Fatty acid activation: 3, 7
- Phosphate and sulfur: 3, 1
- Membrane bioenergetics: 3, 1
- Galactose metabolism: 3, 0
- Glycine, serine, alanine, and threonine metabolism: 3, 3
- Sulfur metabolism: 3, 2
- Nucleotides and nucleic acids: 2, 0
- Nucleotides: 2, 3
- Purine synthesis: 2, 1
- Glycerolipid metabolism: 2, 3
- Alternate Carbon and Nitrogen source, Amines and Polyamines Metabolism: 2, 3
- Butanoate metabolism: 2, 1
- Other Amino Acid Metabolism: 2, 2
- cyanophycin metabolism: 2, 2
- Riboflavin metabolism: 2, 2
- Energy Metabolism: 2, 3
- Respiratory chain: 2, 2
- Glyoxylate Metabolism: 2, 1
- Putative Transporters: 2, 0
- Starch and sucrose metabolism: 2, 2
- Sugar Metabolism: 2, 2
- NAD Metabolism: 2, 1
- Biomass and maintenance functions: 2, 3
- Gluconeogenesis: 2, 3
- Respiration: 2, 2
- Cofactor Metabolism: 2, 2
- Benzoate degradation: 1, 3
- Aminosugars metabolism: 1, 1
- Thiamine metabolism: 1, 1
- Coenzymes and prosthetic groups: 1, 1
- IMP Biosynthesis: 1, 3
- Ubiquinone Biosynthesis: 1, 1
- Pyrimidine metabolism: 1, 1
- UTP/CTP de novo Synthesis: 1, 1
- Phenylacetyl-CoA pathway: 1, 3
- One carbon pool by folate: 1, 1
- Glutathione metabolism: 1, 2
- Terpenoid backbone biosynthesis: 1, 1
- Polyprenyl Metabolism: 1, 1
- Inositol phosphate metabolism: 1, 1
- 1 2 Propanediol Catabolism: 1, 1
- Inositol Metabolism: 1, 1
- Nicotinate and nicotinamide metabolism: 1, 1
- Purine metabolism: 1, 1
- Other: 1, 0
- Photorespiration/Glyoxylate Degredation: 1, 0
- Folate biosynthesis: 1, 1
- Phenylalanine metabolism: 1, 5
- CoA Biosynthesis: 1, 1
- Vitamin B6 metabolism: 1, 1
- Pyridoxine Metabolism: 1, 1
- Alternate Carbon source: 1, 0
- Fructose and mannose metabolism: 1, 2
- Secondary transporters: 1, 0
- Oxidoreduction of electron transfer metabolites: 1, 1
- Cofactor and Prosthetic Group Metabolism: 1, 5
- Tryptophan metabolism: 1, 2
- Aminosugar metabolism: 1, 1
- Aromatic Compounds Degradation, Toluene Pathway: 1, 0

Biomass reaction Biomass reaction: 0.000215957 10-Formyltetrahydrofolate + 0.497466 L-Alanine + 0.000215957 S-Adenosyl-L-methionine + 0.286451 L-Arginine + 0.233442 L-Asparagine + 0.233442 L-Aspartate + 52.4155 ATP + 0.00504062 Calcium + 0.00504062 Chloride + 0.000557809 Coenzyme A + 9.68419e-05 Co2+ + 0.129292 CTP + 0.000686609 Cu2+ + 0.0886878 L-Cysteine + 0.0253397 DATP + 0.0261638 DCTP + 0.0261638 DGTP + 0.0253397 DTTP + 0.000215957 Flavin adenine dinucleotide oxidized + 0.00650293 Fe2+ + 0.00756142 Fe3+ + 0.254849 L-Glutamine + 0.254849 L-Glutamate + 0.59329 Glycine + 0.208303 GTP + 47.0666 H2O + 0.0917461 L-Histidine + 0.281354 L-Isoleucine + 0.189029 Potassium + 0.436303 L-Leucine + 0.332324 L-Lysine + 0.148832 L-Methionine + 0.00840103 Magnesium + 0.000215957 5,10-Methylenetetrahydrofolate + 0.000669178 Mn2+ + 9.68419e-05 Menaquinol 8 + 0.00177318 Nicotinamide adenine dinucleotide + 0.000432883 Nicotinamide adenine dinucleotide phosphate + 0.179414 L-Phenylalanine + 0.214074 L-Proline + 0.000215957 Pyridoxal 5'-phosphate + 0.000215957 Riboflavin + 0.208977 L-Serine + 0.004201 Sulfate + 0.000215957 5,6,7,8-Tetrahydrofolate + 0.000215957 Thiamine diphosphate + 0.245675 L-Threonine + 0.0550478 L-Tryptophan + 0.133541 L-Tyrosine + 0.0968419 Undecaprenyl-diphospho-N-acetylmuramoyl-(N-acetylglucosamine)-L-ala-D-glu-meso-2,6-diaminopimeloyl-D-ala-D-ala + 0.139553 UTP + 0.409798 L-Valine + 0.000330231 Zinc => 52.2462 ADP + 52.2462 H+ + 52.242 Phosphate + 0.749462 Diphosphate